Clusters of the STRING functional association network
Organism: Dictyostelium discoideum

Mixed, incl. Domain present in ubiquitin-regulatory proteins, and ERAD pathway: nosA, cdcD, nsfl1c, DDB0183778, DDB0189206, nploc4, derl1, DDB0187676, DDB0187631, DDB0187630, DDB0218681, derl2, DDB0185786, DDB_G0282241, DDB_G0282215, DDB0205191, DDB0205698, DDB0205685, DDB0205494, DDB0205453, yod1, ufd1, ubxd7, DDB0190543, DDB0190258, DDB0190003, DDB0189755, DDB0202133, DDB0169455, DDB0167912, DDB0168975, DDB0217687, DDB0169278
ERAD pathway, and Domain present in ubiquitin-regulatory proteins: nosA, cdcD, nsfl1c, DDB0183778, DDB0189206, nploc4, derl1, DDB0187676, derl2, DDB0185786, DDB_G0282241, DDB_G0282215, DDB0205698, DDB0205685, DDB0205453, yod1, ufd1, ubxd7, DDB0190543, DDB0190258, DDB0190003, DDB0189755, DDB0202133, DDB0169455, DDB0168975, DDB0217687, DDB0169278
Domain present in ubiquitin-regulatory proteins, and AAA ATPase, AAA+ lid domain: nosA, cdcD, nsfl1c, DDB0183778, DDB0189206, nploc4, DDB_G0282241, DDB_G0282215, DDB0205698, DDB0205453, yod1, ufd1, ubxd7, DDB0190003, DDB0189755, DDB0168975
Mixed, incl. VCP-NPL4-UFD1 AAA ATPase complex, and UAS: nosA, cdcD, nsfl1c, DDB0183778, DDB0189206, nploc4, DDB_G0282215, yod1, ufd1, ubxd7, DDB0168975
Mixed, incl. VCP-NPL4-UFD1 AAA ATPase complex, and UBA-like domain: cdcD, nsfl1c, nploc4, ufd1, ubxd7, DDB0168975
Derlin, and Endoplasmic reticulum to cytosol transport: derl1, DDB0187676, derl2, DDB0190258, DDB0217687
Mixed, incl. UBX domain, and Lysine methyltransferase: DDB0187631, DDB0187630, DDB0218681, DDB0205191, DDB0205494, DDB0167912
Ribonuclease 2-5A: irlE, irlF-1, irlB-1, irlA, irlC, irlD
Ubiquitin-like protein ligase activity, and Protein ufmylation: ufm1, DDB_G0285063, DDB_G0287745, cotC, ufc1, DDB0191923, uba5, DDB0184244, DDB0184243, ubr7, DDB0191588, DDB0189261, Usp40, DDB0219440, DDB0188049, DDB0219346, DDB0187780, DDB0187644, DDB0215923, DDB0187369, DDB0187224, DDB0186907, DDB0186668, DDB0218731, DDB0218596, DDB0185762, DDB_G0283893, DDB_G0283667, DDB0185543, DDB0218479, migA, DDB0185281, DDB0204206, rapgapB, DDB0204588, DDB0215292, DDB0215278, DDB0217990, DDB0217895, DDB0217693, DDB0168140, DDB0217139, MIP1, DDB0190829, DDB_G0269994, DDB0201847, DDB0190486, DDB0201696, DDB0169450, DDB0168784, vps13l, DDB0169381, DDB0167500
Mixed, incl. Regulation of proteasomal ubiquitin-dependent protein catabolic process, and Protein ufmylation: ufm1, DDB_G0285063, DDB_G0287745, ufc1, uba5, DDB0191588, DDB0188049, DDB0219346, DDB0187224, DDB0186907, DDB0218596, DDB0185762, DDB_G0283667, DDB0185281, DDB0204206, DDB0204588, DDB0215292, DDB0217990, DDB0217895, DDB0217139, MIP1, DDB0190829, DDB_G0269994, DDB0190486, DDB0168784
Ubiquitin protein ligase activity: DDB_G0285063, DDB0191588, DDB0188049, DDB0219346, DDB0187224, DDB0186907, DDB0185762, DDB0204206, DDB0204588, DDB0215292, DDB0217895, DDB0217139, MIP1, DDB0190486, DDB0168784
Ubiquitin protein ligase activity: DDB_G0285063, DDB0219346, DDB0187224, DDB0186907, DDB0204206, DDB0204588, DDB0217139, MIP1, DDB0190486, DDB0168784
Mixed, incl. Mitogen-activated protein kinase kinase binding, and Zinc finger, RING-type, eukaryotic: DDB_G0285063, DDB0187224, DDB0204206, DDB0217139, MIP1
Protein ufmylation, and Regulation of cyclin-dependent protein kinase activity: ufm1, DDB_G0287745, ufc1, uba5, DDB_G0283667, DDB0185281, DDB_G0269994
Mixed, incl. Zinc finger, UBR-type, and Nuclear speck: cotC, DDB0191923, DDB0184244, DDB0184243, ubr7, DDB0189261, Usp40, DDB0219440, DDB0187780, DDB0187644, DDB0215923, DDB0187369, DDB0186668, DDB_G0283893, DDB0185543, DDB0218479, migA, rapgapB, DDB0217693, DDB0168140, DDB0201847, DDB0201696, DDB0169450, vps13l, DDB0169381
Putative zinc finger in N-recognin (UBR box), and BTB And C-terminal Kelch: cotC, DDB0184244, ubr7, DDB0189261, Usp40, DDB0187780, DDB0187644, DDB0215923, DDB0187369, DDB0185543, migA, DDB0169450
Putative zinc finger in N-recognin (UBR box), and Glycoprotein complex: cotC, DDB0184244, ubr7, DDB0215923, DDB0187369, DDB0185543
Mixed, incl. Ubiquitin-interacting motif., and Nuclear Receptor transcription pathway: DDB_G0283893, DDB0218479, DDB0168140, DDB0201696, DDB0169381
DUSP-like superfamily, and IRAK2 mediated activation of TAK1 complex: DDB_G0293770, DDB0184183, DDB0188021, DDB_G0286465, DDB0186583, DDB0185981, cosA, DDB0217014
Mixed, incl. Regulator of G protein signaling domain, and COPI vesicle coat: DDB_G0271002, tstD, phdA, DDB0219460, rckA, serp
RNA Polymerase II Promoter Escape: taf2, repB, tbpA, polr2a, cdk7, gflC, gtf2h4, taf13, polr2c, taf1, polr2e, gtf2b, gtf2a1, mnat1, TAF6, polr2b, Spt5, TAF5, gtf2e2, gtf2f2, BRIP1, DDB0186530, gtf2a2, spt4, polr2g, polr2k, polr2d, gtf2f1, DDB0218154, taf11, tcea1, polr2h, TAF12, gtf2e1-1, TAF9, polr2l, TAF7, gtf2h5, cycH, gtf2h1, repD, rpb9, gtf2h3, polr2j, gtf2h2
Formation of the Early Elongation Complex, and Transcription factor TFIIE complex: repB, tbpA, polr2a, cdk7, gtf2h4, polr2c, polr2e, gtf2b, gtf2a1, mnat1, polr2b, Spt5, gtf2e2, gtf2f2, gtf2a2, spt4, polr2g, polr2k, polr2d, gtf2f1, tcea1, polr2h, gtf2e1-1, polr2l, gtf2h5, cycH, gtf2h1, repD, rpb9, gtf2h3, polr2j, gtf2h2
Basal transcription factors: repB, tbpA, cdk7, gtf2h4, gtf2b, gtf2a1, mnat1, gtf2e2, gtf2f2, gtf2a2, gtf2f1, gtf2e1-1, cycH, gtf2h1, repD, gtf2h3, gtf2h2
Transcription factor TFIIH holo complex: repB, cdk7, gtf2h4, mnat1, gtf2e2, gtf2e1-1, cycH, gtf2h1, repD, gtf2h3, gtf2h2
Transcription factor TFIIH core complex, and Helicase-like, DEXD box c2 type: repB, gtf2h4, gtf2h1, repD, gtf2h3, gtf2h2
RNA polymerase II general transcription initiation factor activity, and Transcription factor TFIIF complex: tbpA, gtf2b, gtf2a1, gtf2f2, gtf2a2, gtf2f1
RNA polymerase II, core complex: polr2c, polr2e, polr2b, polr2g, polr2k, polr2d, polr2h, polr2l, rpb9, polr2j
Transcription factor TFIID complex: taf2, taf13, taf1, TAF6, TAF5, DDB0218154, taf11, TAF12, TAF9, TAF7
Transcription factor TFIID complex: taf2, taf13, TAF6, taf11, TAF9
Mediator complex: med14, med10, med21, med18, med31, med6, med1, med12, med22, DDB0217708, med23, med27, med7, cycC, cdk8
Core mediator complex, and Mediator complex, subunit Med7/Med21-like: med14, med21, med18, med31, med6, med22, med27, med7, cycC, cdk8
Mediator complex, subunit Med7/Med21-like, and Core mediator complex: med14, med21, med31, med6, med7
RNA Polymerase III Transcription, and Transcription by RNA polymerase I: polr1b, rpc19, polr2f, polr1e, DDB0220515, gtf3c5, DDB0188479, DDB0188042, DDB0188041, polr3b, DDB0220662, rpc11, rpc9, DDB0185724, TFIIIB1, polr1c, TFIIIB2, TFIIIA, DDB0205852, maf1, TFIIIC3, rpa12, polr3h-1, DDB0201782, rpa43, polr3c, polr3a, polr1a, DDB0167426, rpc5, polr3f, DDB0167496, polr3d
RNA polymerase III complex, and RNA Polymerase I Transcription Initiation: polr1b, rpc19, polr2f, polr1e, DDB0188479, DDB0188042, DDB0188041, polr3b, rpc11, rpc9, DDB0185724, TFIIIB1, polr1c, TFIIIB2, rpa12, polr3h-1, rpa43, polr3c, polr3a, polr1a, DDB0167426, rpc5, polr3f, polr3d
RNA polymerase III complex, and Transcription factor TFIIIB complex: rpc19, polr2f, DDB0188042, DDB0188041, polr3b, rpc11, rpc9, TFIIIB1, polr1c, TFIIIB2, polr3h-1, polr3c, polr3a, DDB0167426, rpc5, polr3f, polr3d
RNA polymerase III complex: rpc19, polr2f, polr3b, rpc11, rpc9, polr1c, polr3h-1, polr3c, polr3a, rpc5, polr3f, polr3d
RNA polymerase III complex: rpc19, polr2f, polr3b, rpc11, polr1c, polr3h-1, polr3a
RNA polymerase III complex: rpc9, polr3c, rpc5, polr3f, polr3d
RNA Polymerase I Transcription Initiation: polr1b, polr1e, DDB0188479, rpa43, polr1a
Transcription factor TFIIIC complex: DDB0220515, gtf3c5, DDB0205852, TFIIIC3, DDB0167496
